Polypeptide chain elongation in Hydra vulgaris

Class: Protein biosynthesis. Proteins placed by automatic annotation (unreviewed entries).

Other members. Genes: GFM1 (T2M7I1)
